# Carbon fixation pathways in prokaryotes - Methylocaldum gracile subsp. desertum
KEGG pathway mgrd00720
Organism: Methylocaldum gracile subsp. desertum (Prokaryotes > Bacteria > other Gammaproteobacteria > Methylocaldum)
Derived from the reference map by orthology, which does not show that the pathway is active here.
Only part of this genome's gene assignments is listed here.
Class: Metabolism > Energy metabolism

[Reactions]
  Acetyl-CoA => Malonyl-CoA. ATP + Acetyl-CoA + HCO3- <=> ADP + Orthophosphate + Malonyl-CoA (R00742, EC 6.4.1.2). Catalysed by acetyl-CoA carboxylase, biotin carboxylase subunit: accC (ACR2R6_01010).
  Acetyl-CoA => Pyruvate. 2 Reduced ferredoxin + Acetyl-CoA + CO2 + 2 H+ <=> 2 Oxidized ferredoxin + Pyruvate + CoA (R01196, EC 1.2.7.1). Catalysed by pyruvate-ferredoxin/flavodoxin oxidoreductase: nifJ (ACR2R6_04870).
  Acetyl-CoA => Pyruvate. Pyruvate + CoA + Oxidized flavodoxin <=> Acetyl-CoA + CO2 + Reduced flavodoxin (R10866, EC 1.2.8.1). Catalysed by pyruvate-ferredoxin/flavodoxin oxidoreductase: nifJ.
  Succinate => Succinyl-CoA. ATP + Succinate + CoA <=> ADP + Orthophosphate + Succinyl-CoA (R00405, EC 6.2.1.5). Catalysed by succinyl-CoA synthetase alpha subunit: sucD (ACR2R6_16575).
  Isocitrate => cis-Aconitate. Isocitrate <=> cis-Aconitate + H2O (R01900, EC 4.2.1.3). Catalysed by aconitate hydratase 2 / 2-methylisocitrate dehydratase: acnB (ACR2R6_05965).
  cis-Aconitate => Citrate. Citrate <=> cis-Aconitate + H2O (R01325, EC 4.2.1.3). Catalysed by aconitate hydratase 2 / 2-methylisocitrate dehydratase: acnB.
  Acetate => Acetyl-CoA. ATP + Acetate + CoA <=> AMP + Diphosphate + Acetyl-CoA (R00235, EC 6.2.1.1). Catalysed by acetyl-CoA synthetase: acs (ACR2R6_03610).
